Pathway: Quorum sensing - Guyparkeria halophila
KEGG pathway ghl02024
Organism: Guyparkeria halophila (Prokaryotes > Bacteria > other Gammaproteobacteria > Guyparkeria)
The steps and any description are KEGG's general ones. This genome's genes are matched to them by orthology.
Class: Cellular Processes > Cellular community - prokaryotes

Quorum sensing (QS) is a regulatory system that allows bacteria to share information about cell density and adjust gene expression accordingly. All QS bacteria produce and release chemical signal molecules called autoinducers (AIs) that increase in concentration as a function of cell density. The most commonly studied AIs belong to one of the following three categories: acylated homoserine lactones, also referred to as AI-1, used by Gram-negative bacteria; peptide signals, used by Gram-positive bacteria; and AI-2, used by both Gram-negative and Gram-positive bacteria. QS can be divided into at least 4 steps: production of AIs by the bacterial cell; release of AIs, either actively or passively, into the surrounding environment; recognition of AIs by specific receptors; and leading to changes in gene regulation once they exceed a threshold concentration. The processes controlled by QS include virulence, competence, conjugation, antibiotic production, motility, sporulation, and biofilm formation.

## Interactions and regulation (reference wiring, genes placed by orthology)
  Key: -> activation, -| inhibition, => induced expression, =| repressed expression, --- binding, -+- dissociation, ..> indirect effect, -/- lost interaction, ... state change.
  GM160_02270 [crp] => GM160_09800 [zur]

## Genes
  hfq (GM160_09625): RNA chaperone Hfq [K03666]
  GM160_01180: anthranilate synthase component I [K01657; EC 4.1.3.27]
  GM160_10645: anthranilate/aminodeoxychorismate synthase component II [K01658; EC 4.1.3.27]
  GM160_07730: 3-deoxy-7-phosphoheptulonate synthase [K01626; EC 2.5.1.54]
  GM160_03720: extracellular solute-binding protein [K02055]
  GM160_03620: AMP-binding protein [K01897; EC 6.2.1.3]
  GM160_07910: AMP-binding protein [K01897; EC 6.2.1.3]
  GM160_02270: cyclic nucleotide-binding domain-containing protein [K10914]
  GM160_09800: transcriptional repressor [K09823]
  ribD (GM160_02285): bifunctional diaminohydroxyphosphoribosylaminopyrimidine deaminase/5-amino-6-(5-phosphoribosylamino)uracil reductase RibD [K11752; EC 3.5.4.26, 1.1.1.193]
  yidC (GM160_11770): membrane protein insertase YidC [K03217]
  secE (GM160_10270): preprotein translocase subunit SecE [K03073]
  secG (GM160_04765): preprotein translocase subunit SecG [K03075]
  secY (GM160_10105): preprotein translocase subunit SecY [K03076]
  yajC (GM160_00385): preprotein translocase subunit YajC [K03210]
  secA (GM160_09540): preprotein translocase subunit SecA [K03070; EC 7.4.2.8]
  ftsY (GM160_03330): signal recognition particle-docking protein FtsY [K03110]
  secB (GM160_11645): protein-export chaperone SecB [K03071]
  GM160_08020: signal recognition particle protein [K03106; EC 3.6.5.4]

## Compounds on the reference map, across all species
Oxygen; Orthophosphate; Sulfate; Succinate semialdehyde; 4-Aminobutanoate; L-Noradrenaline; L-Adrenaline; L-Fucose; N-Butyryl-L-homoserine lactone; N-(3-Oxooctanoyl)homoserine lactone; N-Heptanoylhomoserine lactone; N-(3-Hydroxy-7-cis-tetradecenoyl)homoserine lactone; 2-Heptyl-3-hydroxy-quinolone; AI-2; 3',5'-Cyclic diGMP; CAI-1; N-Acyl-L-homoserine lactone; cis-11-Methyl-2-dodecenoic acid; 2-Heptyl-4(1H)-quinolone; N-(4-Coumaroyl)-L-homoserine lactone; (4S)-4-Hydroxy-5-phosphooxypentane-2,3-dione; N-(3-Hydroxybutanoyl)-L-homoserine lactone; N-Hexanoyl-L-homoserine lactone; N-(3-Oxohexanoyl)-L-homoserine lactone; N-Octanoyl-L-homoserine lactone; N-3-Hydroxyoctanoyl-L-homoserine lactone; N-3-Oxo-dodecanoyl-L-homoserine lactone; cis-2-Dodecenoic acid; AIP-1; CSP; CSP; Blp; SHP2; SHP3; cCF10; iCF10; cAD1; iAD1; ComX pheromone; PhrA pentapeptide; PhrC pentapeptide; PhrE pentapeptide; PhrF pentapeptide; PhrG pentapeptide; PhrH pentapeptide; PhrK pentapeptide; NprX peptide; PapR peptide; AIP-2; AIP-3; AIP-4; AgrD peptide; AgrD1 peptide; GBAP; R-THMF

## Related pathways
  Flagellar assembly
